Protein translocation > endoplasmic reticulum > co-translational insertion system > accessory component Sec62
Oryza brachyantha, MapMan bin assignment (PLAZA 5.0)

Identifier: 23.3.1.4
Parent bin: Protein translocation > endoplasmic reticulum > co-translational insertion system

Genes assigned to this bin (1):
- LOC102721803 (uncharacterized LOC102721803)
